Thiamine metabolism in Diplocloster modestus
Subsystem of 2850322.3 (emmamglass/ProbioticsAndWomensHealth), a genome-scale metabolic model of Diplocloster modestus. It holds 8 reactions and 9 genes.
The model file names no subsystems; reactions are grouped by the subsystem or pathway that their identifiers have in BiGG, VMH, KEGG or MetaCyc, so a group may be only a fragment of its pathway.
Identifiers like bbev:BBEV_2609 are KEGG genes, often of other species, which seem to stand in for this genome's matching genes.

1. Thiamin Hydrolase, EC 3.5.99.2
   Toxopyrimidine + 4-Methyl-5--2-hydroxyethyl-thiazole → H2O + Thiamin  (cytosol)
   Genes: bbev:BBEV_2609

2. Thiamine Pyrophosphokinase, EC 2.7.6.2
   ATP + Thiamin ⇌ AMP + TPP + H+  (cytosol)
   Genes: amij:EQM06_07595

3. Thiamin Diphosphate Phosphohydrolase, EC 3.6.1.15
   H2O + TPP ⇌ Phosphate + H+ + Thiamine phosphate  (cytosol)
   Genes: rgn:RGna_06270 or psuu:Psuf_007680

4. Rxnqt-4191.D, EC 3.1.3.-, 3.1.3.100, 3.1.3.2
   Thiamine phosphate + H2O → Thiamin + Phosphate + H+  (cytosol)
   Genes: rgn:RGna_06270 or psuu:Psuf_007680 or llm:llmg_1854

5. ATP:thiamine phosphotransferase, EC 2.7.1.89
   ADP + Thiamine phosphate → ATP + Thiamin  (cytosol)
   Genes: mea:Mex_1p1683

6. ATP:thiamin-phosphate phosphotransferase, EC 2.7.4.16
   ATP + Thiamine phosphate → ADP + TPP  (cytosol)
   Genes: asx:CDL62_16875

7. 1-Deoxy-D-Xylulose-5-Phosphate Synthase, EC 2.2.1.7
   Pyruvate + H+ + Glyceraldehyde3-phosphate → CO2 + 1-deoxy-D-xylulose5-phosphate  (cytosol)
   Genes: rho:RHOM_08830

8. glycine oxidase, EC 1.4.3.19
   Glycine → Iminoglycine + 2 H+  (cytosol)
   Genes: gtn:GTNG_0536